Organism: Ferrigenium kumadai An22, genome GCF_018324385.1 (Betaproteobacteria); 6 of 10 orthologous groups of one pathway present.

- ThrA, Homoserine dehydrogenase (COG0460; EC 1.1.1.3): FGKAn22_RS03045 (WP_212787137.1, 437 aa)
- MetC, Cystathionine gamma-synthase (COG0626; EC 2.5.1.48): FGKAn22_RS04320 (WP_212786752.1, 390 aa)
- MET2, Homoserine O-acetyltransferase (COG2021; EC 2.3.1.31): FGKAn22_RS00385 (WP_212786029.1, 379 aa)
- MetH1, Methionine synthase I (cobalamin-dependent), methyltransferase domain (COG0646; EC 2.1.1.13): FGKAn22_RS00260 (WP_212786007.1, 1228 aa)
- MetH2, Methionine synthase I, cobalamin-binding domain (COG1410; EC 2.1.1.13): FGKAn22_RS00260 (WP_212786007.1, 1228 aa)
- MetK, S-adenosylmethionine synthetase (COG0192; EC 2.5.1.6): FGKAn22_RS01065 (WP_212786154.1, 387 aa)
Not found in this genome: MetA (COG1897), MET17 (COG2873), MetE (COG0620), MetK2 (COG1812)

Pathway or system: Methionine biosynthesis.
